Organism: Sisymbrium irio
Source: PlantRegMap
Method: promoter motif matches that lie in conserved elements or pass the FunTFBS conservation filter

Targets with a functional binding site (FunTFBS) (13):
676709886, 676710790, 676721170, 676721382, 676725840, 676731440, 676733420, 676735684, 676735686, 676753790, 676764968, 676787904, 676793018

Targets with a motif in a conserved element (123):
676714164, 676714830, 676715042, 676715258, 676715268, 676715376, 676715412, 676718014, 676718518, 676718632, 676720238, 676721190, 676721208, 676721258, 676721372, 676721376, 676723596, 676724310, 676724580, 676725412, 676725882, 676725914, 676725924, 676726544, 676726922,
676727302, 676727564, 676727578, 676727990, 676728486, 676728966, 676729086, 676729268, 676729424, 676729426, 676730340, 676731024, 676731026, 676731330, 676731358, 676732512, 676732586, 676732616, 676732982, 676733872, 676734540, 676734570, 676734960, 676735154, 676735840,
676735934, 676736098, 676740584, 676740586, 676741454, 676742230, 676742414, 676742814, 676743158, 676743206, 676746014, 676747122, 676747674, 676749560, 676750072, 676750666, 676752008, 676752010, 676752178, 676752304, 676753314, 676753366, 676753484, 676753568, 676754474,
676754910, 676754984, 676755076, 676755290, 676755598, 676756976, 676757286, 676757754, 676758514, 676759458, 676759784, 676762118, 676762450, 676762572, 676762582, 676762682, 676763070, 676763134, 676766190, 676769364, 676769458, 676771676, 676771752, 676773254, 676776544,
676779150, 676779324, 676779746, 676780128, 676780920, 676780930, 676781730, 676782028, 676782204, 676782492, 676782560, 676783398, 676784090, 676784118, 676784120, 676784448, 676784522, 676784596, 676784660, 676789456, 676789508, 676791062, 676791428

Regulon: 676737956 targets
